Myo-inositol degradation into acetyl-CoA in Bhargavaea ginsengi

Class: Polyol metabolism. Proteins placed by automatic annotation (unreviewed entries).

Sub-pathway: acetyl-CoA from myo-inositol
Step 7 of 7: methylmalonate-semialdehyde dehydrogenase (CoA acylating) (EC 1.2.1.27). Genes: iolA (SAMN04488127_0974, A0A1H6V1T4)
  3-oxopropanoate + NAD(+) + CoA + H2O = hydrogencarbonate + acetyl-CoA + NADH + H(+) [RHEA:76615]
  2-methyl-3-oxopropanoate + NAD(+) + CoA + H2O = propanoyl-CoA + hydrogencarbonate + NADH + H(+) [RHEA:20804]
